Pathway: Pentose and glucuronate interconversions - Leuconostoc gasicomitatum
KEGG pathway lgs00040
Organism: Leuconostoc gasicomitatum (Prokaryotes > Bacteria > Bacilli > Leuconostoc)
Derived from the reference map by orthology, which does not show that the pathway is active here.
Class: Metabolism > Carbohydrate metabolism

Reactions
* D-Xylulose <=> D-Xylulose 5-phosphate. ATP + D-Xylulose <=> ADP + D-Xylulose 5-phosphate (R01639, EC 2.7.1.17). Catalysed by xylulokinase: xylB (LEGAS_0194).
* D-Glucose 1-phosphate => UDP-glucose. UTP + D-Glucose 1-phosphate <=> Diphosphate + UDP-glucose (R00289, EC 2.7.7.9). Catalysed by UTP--glucose-1-phosphate uridylyltransferase: galU (LEGAS_0661).
* 3-Dehydro-L-gulonate 6-phosphate => L-Xylulose 5-phosphate. 3-Dehydro-L-gulonate 6-phosphate + H+ <=> L-Xylulose 5-phosphate + CO2 (R07125, EC 4.1.1.85). Catalysed by 3-dehydro-L-gulonate-6-phosphate decarboxylase: ulaD (LEGAS_1794).
* D-Xylose <=> D-Xylulose (R01432, EC 5.3.1.5). Catalysed by xylose isomerase: xylA (LEGAS_0193).
* 2-Dehydro-3-deoxy-D-gluconate <=> (4S)-4,6-Dihydroxy-2,5-dioxohexanoate. 2-Dehydro-3-deoxy-D-gluconate + NAD+ <=> (4S)-4,6-Dihydroxy-2,5-dioxohexanoate + NADH + H+ (R01542, EC 1.1.1.127). Catalysed by 2-dehydro-3-deoxy-D-gluconate 5-dehydrogenase: kduD1 (LEGAS_0077), kduD2 (LEGAS_1010).
* D-Ribulose 5-phosphate <=> D-Xylulose 5-phosphate (R01529, EC 5.1.3.1). Catalysed by ribulose-phosphate 3-epimerase: rpe (LEGAS_1286).
* L-Arabinose <=> L-Ribulose (R01761, EC 5.3.1.4). Catalysed by L-arabinose isomerase: araA (LEGAS_0270).
* L-Ribulose 5-phosphate <=> L-Xylulose 5-phosphate (R03244, EC 5.1.3.22). Catalysed by L-ribulose-5-phosphate 3-epimerase: ulaE (LEGAS_1793).
* L-Ribulose 5-phosphate <=> D-Xylulose 5-phosphate (R05850, EC 5.1.3.4). Catalysed by L-ribulose-5-phosphate 4-epimerase: araD1 (LEGAS_0273), ulaF (LEGAS_1792).
